Organism: Clostridium chauvoei JF4335. Proteins placed by automatic annotation (unreviewed entries).

Member: aldose 1-epimerase (EC 5.1.3.3). Genes: CCH01_09690 (S6EQ22)
  alpha-D-glucose = beta-D-glucose [RHEA:10264]

Pathway: hexose metabolism (carbohydrate metabolism) in Clostridium chauvoei JF4335.
